Organism: Paenibacillus albiflavus. Proteins placed by automatic annotation (unreviewed entries).

Member: glycerol-3-phosphate dehydrogenase [NAD(P)(+)] (EC 1.1.1.94); glycerol-3-phosphate dehydrogenase (NAD(+)) (EC 1.1.1.8). Genes: gpsA (E0485_02845, A0A4R4EMY0)
  sn-glycerol 3-phosphate + NAD(+) = dihydroxyacetone phosphate + NADH + H(+) [RHEA:11092]
  sn-glycerol 3-phosphate + NADP(+) = dihydroxyacetone phosphate + NADPH + H(+) [RHEA:11096]
Member: heptaprenylglyceryl phosphate synthase (EC 2.5.1.n9). Genes: pcrB (E0485_23435, A0A4R4DZZ9)
  sn-glycerol 1-phosphate + all-trans-heptaprenyl diphosphate = 3-heptaprenyl-sn-glycero-1-phosphate + diphosphate [RHEA:33495]

Pathway: glycerophospholipid metabolism (membrane lipid metabolism) in Paenibacillus albiflavus.
